Pathway: Endocytosis - Apostichopus japonicus (Japanese sea cucumber)
KEGG pathway ajj04144
Organism: Apostichopus japonicus (Japanese sea cucumber) (Eukaryotes > Animals > other Deuterostomes > Echinoderms)
Genes are placed on KEGG's reference pathway by orthology. The organism may not use every step.
Only part of this genome's gene assignments is listed here.
Class: Cellular Processes > Transport and catabolism

Interactions and regulation (reference wiring, genes placed by orthology):
* 139965029 [TGFBR1]/139966644 [TGFBR2] phosphorylates 139966899 [SMAD3].
* The complex of 139963074 [SH3KBP1] + 139979100 [SH3GL]/139963778 [SH3GLB1] + 139977490 [CBLB] binds 139964576 [EGFR] group (139964576 [EGFR], 139965011 [EGFR], 139965012 [EGFR], 139982630 [FGFR2], 139961939 [FGFR3], 139968113 [FGFR3], 139976895 [FGFR3]).
* The complex of 139960572 [EPN] + 139981701 [EPS15] binds 139964576 [EGFR] group.
* 139977490 [CBLB] group (139977490 [CBLB], 139978760 [NEDD4], 139960336 [TRAF6], 139969820 [TRAF6], 139964742 [RNF41], 139959466 [SMURF], 139959485 [WWP1]) ubiquitinates 139964576 [EGFR] group.
* 139979054 [VPS45] binds 139961145 [RBSN].
* 139961145 [RBSN] binds 139970366 [EHD1].
* 139967761 [CHMP7] binds 139965726 [CHMP4A_B].
* 139965726 [CHMP4A_B] binds 139966865 [PDCD6IP].
* 139958824 [CHMP1]/139962561 [CHMP1] binds 139966707 [CHMP2A]/139963123 [CHMP2B].
* 139959583 [HGS] binds 139954645 [STAM].
* 139963791 [FAM125] binds 139966865 [PDCD6IP].

Genes:
* 139966961: phosphatidylinositol 4-phosphate 5-kinase type-1 alpha-like isoform X1 [K00889; EC 2.7.1.68]
* 139980865: G protein-coupled receptor kinase 3-like isoform X1 [K00910; EC 2.7.11.15]
* 139967809: phospholipase D1-like [K01115; EC 3.1.4.4]
* 139963503: dynamin-1-like isoform X1 [K01528; EC 3.6.5.5]
* 139960336: TNF receptor-associated factor 6-B-like [K03175; EC 2.3.2.27]
* 139969820: TNF receptor-associated factor 6-like [K03175; EC 2.3.2.27]
* 139966820: heat shock cognate 71 kDa protein-like [K03283]
* 139966839: heat shock cognate 71 kDa protein-like [K03283]
* 139967392: heat shock 70 kDa protein-like isoform X1 [K03283]
* 139969038: heat shock cognate 71 kDa protein-like [K03283]
* 139969042: heat shock cognate 71 kDa protein-like isoform X1 [K03283]
* 139970719: heat shock 70 kDa protein IV-like [K03283]
* 139970740: heat shock 70 kDa protein IV-like [K03283]
* 139964576: epidermal growth factor receptor-like isoform X1 [K04361; EC 2.7.10.1]
* 139965011: epidermal growth factor receptor-like [K04361; EC 2.7.10.1]
* 139965012: epidermal growth factor receptor-like isoform X1 [K04361; EC 2.7.10.1]
* 139966644: TGF-beta receptor type-2-like [K04388; EC 2.7.11.30]
* 139976508: cdc42 homolog [K04393]
* 139975404: beta-arrestin [K04439]
* 139962240: ras-like GTP-binding protein RHO isoform X1 [K04513]
* 139962241: ras-like GTP-binding protein RHO [K04513]
* 139954811: clathrin light chain B [K04645]
* 139980455: clathrin heavy chain 1-like [K04646]
* 139965029: TGF-beta receptor type-1-like [K04674; EC 2.7.11.30]
* 139959466: E3 ubiquitin-protein ligase SMURF2-like [K04678; EC 2.3.2.26]
* 139982006: MAD, mothers against decapentaplegic interacting protein [K04679]
* 139954645: signal transducing adaptor molecule [K04705]
* 139982630: uncharacterized protein isoform X1 [K05093; EC 2.7.10.1]
* 139961939: uncharacterized protein [K05094; EC 2.7.10.1]
* 139968113: fibroblast growth factor receptor-like isoform X1 [K05094; EC 2.7.10.1]
* 139976895: fibroblast growth factor receptor 3-like isoform X1 [K05094; EC 2.7.10.1]
* 139959485: E3 ubiquitin-protein ligase Su(dx)-like [K05633; EC 2.3.2.26]
* 139963426: actin related protein 2/3 complex, subunit 5 [K05754]
* 139961202: actin related protein 2/3 complex, subunit 4 [K05755]
* 139981605: actin related protein 2/3 complex, subunit 3 [K05756]
* 139959590: actin related protein 2/3 complex, subunit 1A/1B [K05757]
* 139958552: actin related protein 2/3 complex, subunit 2 [K05758]
* 139965427: partitioning defective protein 6 [K06093]
* 139962846: cation-independent mannose-6-phosphate receptor-like isoform X1 [K06564]
* 139981184: ras-related protein Rab-35-like [K07876]
* 139964718: ras-related protein Rab-5B-like [K07888]
* 139960571: Ras-related protein Rab-22 [K07891]
* 139961047: ras-related protein Rab-7a [K07897; EC 3.6.5.2]
* 139966882: ras-related protein Rab-8A-like [K07901]
* 139973615: ras-related protein Rab-10-like [K07903]
* 139974587: ras-related protein Rab-10-like [K07903]
* 139966205: ras-related protein Rab-11B-like [K07904]
* 139966198: ras-related protein Rab-11B-like isoform X1 [K07905]
* 139958359: ADP-ribosylation factor 1 [K07937]
* 139958360: ADP-ribosylation factor 1-like [K07937]
* 139971307: ADP-ribosylation factor 6-like [K07937]
* 139961237: ADP-ribosylation factor 4-like [K07939]
* 139982252: ADP-ribosylation factor 6 [K07941]
* 139968081: G protein-coupled receptor kinase 5-like isoform X1 [K08291; EC 2.7.11.16]
* 139962035: F-actin-capping protein subunit alpha-like [K10364]
* 139976490: F-actin-capping protein subunit beta-like isoform X1 [K10365]
* 139958337: kinesin heavy chain-like isoform X1 [K10396; EC 5.6.1.3]
* 139978760: E3 ubiquitin-protein ligase NEDD4-like [K10591; EC 2.3.2.26]
* 139979100: endophilin-A [K11247]
* 139963778: endophilin-B1 [K11248]
* 139969842: AP-2 complex subunit alpha-2-like isoform X1 [K11824]
* 139975808: AP-2 complex subunit mu-1 [K11826]
* 139970416: AP-2 complex subunit sigma-1 [K11827]
* 139966167: ubiquitin carboxyl-terminal hydrolase 8-like [K11839; EC 3.4.19.12]
* 139968745: STAM-binding protein-like [K11866; EC 3.4.19.12]
* 139964742: E3 ubiquitin-protein ligase NRDP1-like [K11981; EC 2.3.2.27]
* 139959583: hepatocyte growth factor-regulated tyrosine kinase substrate [K12182]
* 139973496: tumor susceptibility gene 101 protein-like [K12183]
* 139982068: uncharacterized protein isoform X1 [K12183]
* 139973998: vacuolar protein sorting-associated protein 28 homolog [K12184]
* 139980168: vacuolar protein sorting-associated protein 37A-like [K12185]
* 139981629: vacuolar protein sorting-associated protein 37B-like [K12185]
* 139963791: ESCRT-I complex subunit MVB12 [K12186]
* 139958654: vacuolar-sorting protein SNF8-like isoform X1 [K12188]
* 139964768: vacuolar protein-sorting-associated protein 25-like [K12189]
* 139979681: vacuolar protein-sorting-associated protein 36-like isoform X1 [K12190]
* 139966707: charged multivesicular body protein 2a-like [K12191]
* 139963123: charged multivesicular body protein 2b-like [K12192]
* 139967715: charged multivesicular body protein 3-like [K12193]
* 139965726: charged multivesicular body protein 4b-like [K12194]
* 139959803: charged multivesicular body protein 6-A-like isoform X1 [K12195]
* 139958824: charged multivesicular body protein 1a-like [K12197]
* 139962561: charged multivesicular body protein 1b-like [K12197]
* 139966725: charged multivesicular body protein 5 [K12198]
* 139966865: programmed cell death 6-interacting protein-like [K12200]
* 139963074: SH3 domain-containing kinase-binding protein 1 [K12470]
* 139960572: epsin [K12471]
* 139981701: epidermal growth factor receptor substrate 15 [K12472]
* 139960861: early endosome antigen 1 [K12478]
* 139979054: vacuolar protein sorting-associated protein 45 [K12479]
* 139981172: Rab GTPase-binding effector protein 1 [K12480]
* 139961145: rabenosyn-5 [K12481]
* 139969123: RUN and FYVE domain-containing protein 1/2 [K12482]
* 139970366: EH domain-containing protein 1-like [K12483]
* 139959885: Rab11 family-interacting protein 3/4 [K12485]
* 139974116: stromal membrane-associated protein [K12486]
* 139981173: G protein-coupled receptor kinase interactor 2 [K12487]
* 139985251: Arf-GAP with SH3 domain, ANK repeat and PH domain-containing protein [K12488]
* 139975603: arf-GAP with coiled-coil, ANK repeat and PH domain-containing protein 2-like isoform X1 [K12489]
* 139966047: Arf-GAP with GTPase, ANK repeat and PH domain-containing protein 1/3/4/5/6/9/11 [K12491]
* 139974066: ADP-ribosylation factor GTPase-activating protein 1 [K12492]
* 139965588: ADP-ribosylation factor GTPase-activating protein 2/3 [K12493]
* 139969214: PH and SEC7 domain-containing protein [K12494]
* 139966910: amphiphysin [K12562]
* 139979594: folate receptor gamma-like isoform X1 [K13649]
* 139967761: charged multivesicular body protein 7-like [K15053]
* 139971547: actin-related protein 2-A [K17260]
* 139979238: sorting nexin-1/2 [K17917]
* 139963179: sorting nexin-3/12 [K17918]
* 139966647: sorting nexin-4 [K17919]
* 139980201: Arf-GAP with Rho-GAP domain, ANK repeat and PH domain-containing protein 1 [K18439]
* 139960535: cytohesin [K18441]
* 139973101: brefeldin A-inhibited guanine nucleotide-exchange protein [K18442]
* 139968906: Golgi-specific brefeldin A-resistance guanine nucleotide exchange factor 1 [K18443]
* 139961554: WASH complex subunit 1 [K18461]
* 139959607: WASH complex subunit 2 [K18462]
* 139969962: WASH complex subunit 3 [K18463]
* 139973312: WASH complex subunit 5 [K18464]
* 139961072: WASH complex subunit 4 [K18465]
* 139982362: vacuolar protein sorting-associated protein 26A/B [K18466]
* 139981215: vacuolar protein sorting-associated protein 29 [K18467]
* 139959800: vacuolar protein sorting-associated protein 35 [K18468]
* 139964913: actin-related protein 3-A [K18584]
* 139976372: protein kinase C iota type-like isoform X1 [K18952; EC 2.7.11.13]
* 139979543: spartin [K19366]
* 139978412: maspardin [K19367]
* 139967509: protrudin [K19368]
* 139965510: vacuolar protein sorting-associated protein IST1 [K19476]
* 139977490: uncharacterized protein isoform X1 [K22517; EC 2.3.2.27]
* 139966899: mothers against decapentaplegic homolog 3 [K23605]
